Organism: Haliscomenobacter hydrossis DSM 1100. Proteins placed by automatic annotation (unreviewed entries).

Sub-pathway: (R)-pantoate from 3-methyl-2-oxobutanoate
Step 1 of 2: 3-methyl-2-oxobutanoate hydroxymethyltransferase (EC 2.1.2.11). Genes: panB (Halhy_6178, F4L4T8)
  (6R)-5,10-methylene-5,6,7,8-tetrahydrofolate + 3-methyl-2-oxobutanoate + H2O = 2-dehydropantoate + (6S)-5,6,7,8-tetrahydrofolate [RHEA:11824]

Sub-pathway: beta-alanine from L-aspartate
Step 1 of 1: aspartate 1-decarboxylase (EC 4.1.1.11). Genes: panD (Halhy_3377, F4KUF3)
  L-aspartate + H(+) = beta-alanine + CO2 [RHEA:19497]

Sub-pathway: (R)-pantothenate from (R)-pantoate and beta-alanine
Step 1 of 1: pantoate--beta-alanine ligase (AMP-forming) (EC 6.3.2.1). Genes: panC (Halhy_2634, F4KZR7)
  (R)-pantoate + beta-alanine + ATP = (R)-pantothenate + AMP + diphosphate + H(+) [RHEA:10912]

Pathway: (R)-pantothenate biosynthesis (cofactor biosynthesis) in Haliscomenobacter hydrossis DSM 1100.
